# Protein homeostasis > protein quality control > ribosome-associated chaperone activities > co-chaperone (Jjj1)

Organism: Physcomitrium patens
Source: MapMan bin assignment (PLAZA 5.0)

Genes assigned to this bin (1):
- LOC112282320 (uncharacterized LOC112282320)

Identifier: 19.1.2.2
Parent bin: Protein homeostasis > protein quality control > ribosome-associated chaperone activities
